MapMan bin: RNA biosynthesis > transcriptional regulation > transcription factor (TIFY)
Species: Triticum turgidum
Database: MapMan bin assignment (PLAZA 5.0)
Identifier: 15.5.43
Parent bin: RNA biosynthesis > transcriptional regulation

Genes assigned to this bin (18):
TRITD2Av1G055020, TRITD2Av1G273430, TRITD2Bv1G066360, TRITD2Bv1G236780, TRITD4Av1G002020, TRITD4Av1G002030, TRITD4Av1G002040, TRITD4Bv1G172710, TRITD4Bv1G172720, TRITD4Bv1G172730, TRITD4Bv1G200010, TRITD4Bv1G200030, TRITD5Av1G215220, TRITD5Av1G250500, TRITD5Bv1G124380, TRITD5Bv1G128310, TRITD7Bv1G044600, TRITD7Bv1G044650
